Coenzyme A biosynthesis in Methyloprofundus sedimenti

Class: Cofactor biosynthesis. Proteins placed by automatic annotation (unreviewed entries).

Sub-pathway: CoA from (R)-pantothenate
Step 1 of 5: pantothenate kinase (EC 2.7.1.33). Genes: coaX (AU255_10645, A0A1V8M9H1)
  (R)-pantothenate + ATP = (R)-4'-phosphopantothenate + ADP + H(+) [RHEA:16373]
Step 3 of 5: phosphopantothenoylcysteine decarboxylase (EC 4.1.1.36); phosphopantothenate--cysteine ligase (CTP) (EC 6.3.2.5). Genes: coaBC (AU255_18340, A0A1V8M1N8)
  N-[(R)-4-phosphopantothenoyl]-L-cysteine + H(+) = (R)-4'-phosphopantetheine + CO2 [RHEA:16793]
  (R)-4'-phosphopantothenate + L-cysteine + CTP = N-[(R)-4-phosphopantothenoyl]-L-cysteine + CMP + diphosphate + H(+) [RHEA:19397]
Step 4 of 5: pantetheine-phosphate adenylyltransferase (EC 2.7.7.3). Genes: coaD (AU255_08770, A0A1V8M8V1)
  (R)-4'-phosphopantetheine + ATP + H(+) = 3'-dephospho-CoA + diphosphate [RHEA:19801]
Step 5 of 5: dephospho-CoA kinase (EC 2.7.1.24). Genes: coaE (AU255_16195, A0A1V8M2T3)
  3'-dephospho-CoA + ATP = ADP + CoA + H(+) [RHEA:18245]
